Organism: Acer truncatum
Source: MapMan bin assignment (PLAZA 5.0)

Genes assigned to this bin (1):
- Atru.chr9.666

MapMan bin: Carbohydrate metabolism > plastidial glycolysis > enolase
Identifier: 3.12.7
Parent bin: Carbohydrate metabolism > plastidial glycolysis
